Glycogen biosynthesis in Streptomyces toyocaensis

Class: Glycan biosynthesis. Proteins placed by automatic annotation (unreviewed entries).

Member: glucose-1-phosphate adenylyltransferase (EC 2.7.7.27). Genes: glgC (BU52_03700, A0A081Y043)
  alpha-D-glucose 1-phosphate + ATP + H(+) = ADP-alpha-D-glucose + diphosphate [RHEA:12120]
Member: maltokinase (EC 2.7.1.175). Genes: BU52_27210 (A0A081XK98), BU52_20095 (A0A081XPR8)
  D-maltose + ATP = alpha-maltose 1-phosphate + ADP + H(+) [RHEA:31915]
Other members. Genes: glgB (BU52_27215, A0A081XK99), glgB (BU52_20090, A0A081XPR7)
